MapMan bin: RNA biosynthesis > transcriptional regulation > B3  transcription factor superfamily > transcription factor (LAV-ABI3)
Species: Tarenaya hassleriana
Database: MapMan bin assignment (PLAZA 5.0)
Identifier: 15.5.5.5
Parent bin: RNA biosynthesis > transcriptional regulation > B3  transcription factor superfamily

Genes assigned to this bin (4):
- THA.LOC104825651
- THA.LOC104805309
- THA.LOC104814220
- THA.LOC104808771
